D-ribose degradation in Knoellia aerolata DSM 18566

Class: Carbohydrate metabolism. Proteins placed by automatic annotation (unreviewed entries).

Sub-pathway: D-ribose 5-phosphate from beta-D-ribopyranose
Step 2 of 2: ribokinase (EC 2.7.1.15). Genes: rbsK (N801_00040, A0A0A0JNR1)
  D-ribose + ATP = D-ribose 5-phosphate + ADP + H(+) [RHEA:13697]
